Organism: Eucalyptus grandis
Source: MapMan bin assignment (PLAZA 5.0)

Genes assigned to this bin (1):
- LOC104446386 (eukaryotic translation initiation factor 4G)

MapMan bin: Protein biosynthesis > translation initiation > mRNA loading > eIF4F mRNA unwinding complex > component eIF4G
Identifier: 17.4.2.3.2
Parent bin: Protein biosynthesis > translation initiation > mRNA loading > eIF4F mRNA unwinding complex
